Pathway: Proximal tubule bicarbonate reclamation - Nannospalax galili (Upper Galilee mountains blind mole rat)
KEGG pathway ngi04964
Organism: Nannospalax galili (Upper Galilee mountains blind mole rat) (Eukaryotes > Animals > Mammals > Rodents)
Genes are placed on KEGG's reference pathway by orthology. The organism may not use every step.
Class: Organismal Systems > Excretory system

## Genes
* Mdh1 (103748091): malate dehydrogenase 1 [K00025; EC 1.1.1.37]
* Glud1 (103726818): glutamate dehydrogenase 1 [K00261; EC 1.4.1.3]
* Gls2 (103730216): glutaminase 2 [K01425; EC 3.5.1.2]
* Gls (103736157): glutaminase [K01425; EC 3.5.1.2]
* Fxyd2 (103748311): FXYD domain containing ion transport regulator 2 [K01538]
* Atp1a1 (103734951): ATPase Na+/K+ transporting subunit alpha 1 [K01539; EC 7.2.2.13]
* Atp1a2 (103740231): sodium/potassium-transporting ATPase subunit alpha-2 [K01539; EC 7.2.2.13]
* Atp1a4 (103740266): sodium/potassium-transporting ATPase subunit alpha-4 [K01539; EC 7.2.2.13]
* Atp1a3 (103744609): ATPase Na+/K+ transporting subunit alpha 3 [K01539; EC 7.2.2.13]
* Atp1b1 (103727107): ATPase Na+/K+ transporting subunit beta 1 [K01540]
* Atp1b3 (103728423): ATPase Na+/K+ transporting subunit beta 3 [K01540]
* Atp1b4 (103734865): ATPase Na+/K+ transporting family member beta 4 [K01540]
* Atp1b2 (103752117): ATPase Na+/K+ transporting subunit beta 2 [K01540]
* Pck2 (103739439): phosphoenolpyruvate carboxykinase 2, mitochondrial [K01596; EC 4.1.1.32]
* Pck1 (103741614): phosphoenolpyruvate carboxykinase 1 [K01596; EC 4.1.1.32]
* Aqp1 (103729452): aquaporin 1 (Colton blood group) [K09864]
* Slc9a3 (103749664): solute carrier family 9 (sodium/hydrogen exchanger), member 3 [K12040]
* Slc4a4 (103730941): solute carrier family 4 (sodium bicarbonate cotransporter), member 4 [K13575]
* Slc38a3 (103750164): solute carrier family 38 (sodium-coupled neutral amino acid transporter), member 3 [K13576]
* Slc25a10 (103730282): solute carrier family 25 (mitochondrial dicarboxylate transporter), member 10 [K13577]
* Ca2 (103737199): carbonic anhydrase 2 [K18245; EC 4.2.1.1]
* Ca4 (103732529): carbonic anhydrase 4 [K18246; EC 4.2.1.1]
